A pathway in Rattus norvegicus.

Interactions (the order is not curated; it follows the arrows of the diagram):
1. UV radiation --> DNA damage leads to Rac1:Rac2:Rac3 complex
2. UV radiation --> DNA damage leads to Cdc42
3. Rac1:Rac2:Rac3 complex leads to Mlkl
4. Rac1:Rac2:Rac3 complex leads to Map3k1
5. Map3k1 leads to Map3k4:Map3k7 complex
6. Map3k4:Map3k7 complex leads to Mapk8
7. Mapk8 inhibits Irs1
8. Irs1 leads to PI3K (Pik3r3, Pik3c2g, Pik3c3, Pik3r4, Pik3ca, Pik3cd, Pik3c2a, Pik3cg, Pik3r1, Pik3cb, Pik3r2, Pik3c2b, Pik3r5)
9. Irs1 leads to Shc1
10. PI3K (Pik3r3, Pik3c2g, Pik3c3, Pik3r4, Pik3ca, Pik3cd, Pik3c2a, Pik3cg, Pik3r1, Pik3cb, Pik3r2, Pik3c2b, Pik3r5) leads to Pdk1
11. Pdk1 leads to Akt3:Akt2:Akt1 complex
12. Akt3:Akt2:Akt1 complex leads to Foxo3
13. Foxo3 leads to Pck2:SCP2:G6PC complex
14. Foxo3 leads to Bcl6:Bcl2l11:Faslg:Bbc3 complex
15. Foxo3 leads to Cat:Sod2 complex
16. Foxo3 leads to Cdkn1b
17. Pck2:SCP2:G6PC complex leads to Metabolism (dashed line)
18. Bcl6:Bcl2l11:Faslg:Bbc3 complex leads to [Apoptosis] (dashed line)
19. Cat:Sod2 complex leads to Oxidative stress resistance (dashed line)
20. Cdkn1b leads to Rbl2
21. Rbl2 leads to Ccng2
22. Ccng2 inhibits [Cell cycle] (dashed line)
23. Shc1 leads to Grb2:Sos1:Sos2 complex
24. Grb2:Sos1:Sos2 complex leads to RAS (Nras, AABR07039356.1 (Hrasl1), KRAS)
25. RAS (Nras, AABR07039356.1 (Hrasl1), KRAS) leads to Mapk1
26. Mapk1 leads to Nfkb1:Nfkb2 complex
27. Cdc42 leads to Mlkl
28. Cdc42 leads to Map3k1
29. Insr leads to Irs1
30. Atm leads to Abl1
31. Atm leads to Tp53
32. Abl1 leads to Mapk9
33. Abl1 leads to Tp73
34. Tp73 leads to [Apoptosis] (dashed line)
35. Tp53 leads to Cdkn1a
36. Tp53 leads to Pmaip1
37. Tp53 leads to Bbc3
38. Tp53 leads to Bcl2l11
39. Cdkn1a leads to [DNA damage response] (dashed line)
40. Pmaip1 inhibits Bcl2 (PMID 15719025)
41. Bcl2 leads to Cdkn1b
42. Bcl2 inhibits Bak1:AC095278.1 (Bax-ps2) complex (PMID 15719025)
43. Bak1:AC095278.1 (Bax-ps2) complex leads to [Apoptosis] (dashed line)
44. Bbc3 inhibits Bcl2 (PMID 15719025)
45. Bcl2l11 inhibits Bcl2 (PMID 15719025)
46. AABR07035218.1 (Hmgb1) leads to Mapk1
47. AABR07035218.1 (Hmgb1) leads to Tp53
48. Erbb2 leads to Akt1:Akt2:Akt3 complex
49. Akt1:Akt2:Akt3 complex leads to Cdkn1a
50. Apc leads to Tp53
51. PTEN leads to Akt1:Akt2:Akt3 complex
52. Tgfb1 leads to Tp53
53. Myc leads to Myc
54. Myc leads to Bcl2l11
55. Myc leads to CDKN2A
56. Myc leads to Proliferation (dashed line)
57. CDKN2A inhibits Mdm2
58. Mdm2 inhibits Tp53
59. Tgfb1 leads to Cdkn1a
60. Tgfb1 leads to Smad3:Smad4 complex
61. Smad3:Smad4 complex inhibits Apc
62. CTNNB1 binds TCF-1/LEF (Tcf7l2, Tcf7, Tcf7l1, Lef1) (PMID 20610534)
63. CTNNB1 leads to CTNNB1 {P} (catalysed by Apc:Gsk3b complex)
64. TCF-1/LEF (Tcf7l2, Tcf7, Tcf7l1, Lef1) inhibits (Jun, Plau, Myc, Ccnd1, Ccnd3, Ccnd2, Fosl1 (Ccdc85b))
65. (Jun, Plau, Myc, Ccnd1, Ccnd3, Ccnd2, Fosl1 (Ccdc85b)) leads to [Cell cycle] (dashed line)
66. Ldlr leads to (Dvl3, Dvl1, Dvl2) (dashed line)
67. (Dvl3, Dvl1, Dvl2) leads to Frat1 (dashed line)
68. (Dvl3, Dvl1, Dvl2) leads to Ppp2r5c:Ppp2r5e complex (dashed line)
69. (Dvl3, Dvl1, Dvl2) inhibits Axin1
70. (Dvl3, Dvl1, Dvl2) leads to Rac1:Rhoa complex
71. Ppp2r5c:Ppp2r5e complex inhibits Axin1
72. Axin1 <-> Apc:Gsk3b complex (inhibited by Frat1)
73. Apc:Gsk3b complex leads to Cdkn1a
74. Rac1:Rhoa complex leads to (Mapk10, Mapk9)
75. (Mapk10, Mapk9) leads to [Apoptosis] (dashed line)
76. TCR leads to Bcl2l11 (PMID 15719025)
77. TCR leads to Bik (PMID 15719025)
78. Bik inhibits Bcl2 (PMID 15719025)
79. BCR leads to Bcl2l11 (PMID 15719025)
80. BCR leads to Bik (PMID 15719025)
81. Cytokine receptor leads to Bcl2l11 (PMID 15719025)
82. Cytokine receptor leads to Bad (PMID 15719025)
83. Bad inhibits Bcl2 (PMID 15719025)

Also drawn, without a connecting line: Frizzled ligands (Wnt7a, Wnt11, Wnt16, Wnt7b, Wnt2, Wnt5b, Wnt5a, Wnt10a, Wnt6, Wnt3, Wnt1, Wnt2b, Wnt4, Wnt3a, Wnt10b)

Genes and proteins (109): Wnt7a, Akt1, Bak1, Pik3r3, Jun, Plau, Abl1, Irs1, Myc, Rac1, Ccng2, Pik3c2g, Akt2, Atm, Foxo3, Bcl6, Cdc42, Akt3, Cdkn1b, Nras, Pik3c3, Wnt11, Pik3r4, Pik3ca, Dvl3, Bik, Axin1, Mapk1, Wnt16, Pik3cd, Bcl2, Cat, Bax-ps2, Pck2, Pik3c2a, Smad3, Mapk10, Ccnd1, Sod2, Erbb2, Bcl2l11, Tgfb1, Pik3cg, Nfkb1, Wnt7b, Rac2, Mapk9, Map3k4, Wnt2, Pdk1, Wnt5b, Mdm2, Apc, Map3k1, Ppp2r5c, Ccnd3, Hrasl1, Faslg, Grb2, Kras, Pik3r1, Shc1, Wnt5a, Wnt10a, Bbc3, Pik3cb, Tcf7l2, Tcf7, Pmaip1, Bad, Tcf7l1, Ccnd2, Frat1, Wnt6, CTNNB1, Pik3r2, Ldlr, Dvl1, Sos1, Dvl2, Lef1, Wnt3, Rac3, Tp73, Ppp2r5e, Wnt1, Sos2, Map3k7, Ccdc85b, Nfkb2, Wnt2b, Mapk8, Hmgb1, Wnt4, Wnt3a, Cdkn1a, Gsk3b, Scp2, Rhoa, Wnt10b, Pten, Pik3c2b, Smad4, Cdkn2a, Pik3r5, Tp53, Mlkl, Insr, Rbl2

Pathway name: DNA damage response (only ATM dependent)
Organism: Rattus norvegicus. WikiPathways WP710.
This pathway was inferred from Homo sapiens pathway WP710.gpml (WP710_r141135) with a 95.0% conversion rate.
Classified as: p53 signaling pathway; p53-dependent G1/S DNA damage checkpoint pathway

This is one of two pathways that deal with DNA damage. It has two central gene products (ATM and TP53) which are connected with the other DNA damage response pathway.
In this pathway there is only one source of DNA damage induction, since most DNA damage induction sources and their involvement are mentioned in the first DNA damage response pathway.
If it is not mentioned differently, the processes take place in the cell cytoplasm.
The purpose of this pathway is to report more gene products and cell condition changes through the DNA damage response pathway and at the same time keep them clearly arranged.

Proteins on this pathway have targeted assays available via the CPTAC Assay Portal

Linked pathways: Cell cycle; Apoptosis; DNA damage response
Diagram labels: Legend; DNA damage source; Activation; Different Pathway; Origin DNA damage response; Mitochondria; Nucleus
Notes on components:
- Gsk3b: MOUSE:KG38 MOUSE
References:
- Lأ¯آ؟آ½أ¯آ؟آ½أژآ©brich M et al. (2007) The impact of a negligent G2/M checkpoint on genomic instability and cancer induction. Nat Rev Cancer. PMID 17943134
- Boutros R et al. (2007) CDC25 phosphatases in cancer cells: key players? Good targets? Nat Rev Cancer. PMID 17568790
- Antoni L et al. (2007) CHK2 kinase: cancer susceptibility and cancer therapy - two sides of the same coin? Nat Rev Cancer. PMID 18004398
- Fan HY et al. (2010) Beta-catenin (CTNNB1) promotes preovulatory follicular development but represses LH-mediated ovulation and luteinization. Mol Endocrinol. PMID 20610534
- Ljungman M et al. (2004) Transcription - guarding the genome by sensing DNA damage. Nat Rev Cancer. PMID 15343279
- Gil J et al. (2006) Regulation of the INK4b-ARF-INK4a tumour suppressor locus: all for one or one for all. Nat Rev Mol Cell Biol. PMID 16921403
- Cory S et al. (2003) The Bcl-2 family: roles in cell survival and oncogenesis. Oncogene. PMID 14634621
- Strasser A (2005) The role of BH3-only proteins in the immune system. Nat Rev Immunol. PMID 15719025
- Sparmann A et al. (2006) Polycomb silencers control cell fate, development and cancer. Nat Rev Cancer. PMID 17060944
- Harrison JC et al. (2006) Surviving the breakup: the DNA damage checkpoint. Annu Rev Genet. PMID 16805667
- Wang W (2007) Emergence of a DNA-damage response network consisting of Fanconi anaemia and BRCA proteins. Nat Rev Genet. PMID 17768402
- Zhou BB et al. (2004) Targeting the checkpoint kinases: chemosensitization versus chemoprotection. Nat Rev Cancer. PMID 14993903
- Reshmi SC et al. (2005) Chromosomal instability in oral cancer cells. J Dent Res. PMID 15668327
- Vousden KH et al. (2007) p53 in health and disease. Nat Rev Mol Cell Biol. PMID 17380161
- Pagano M et al. (2004) Wagging the dogma; tissue-specific cell cycle control in the mouse embryo. Cell. PMID 15339658
- Sherr CJ et al. (2004) Living with or without cyclins and cyclin-dependent kinases. Genes Dev. PMID 15545627
- Sengupta S et al. (2005) p53: traffic cop at the crossroads of DNA repair and recombination. Nat Rev Mol Cell Biol. PMID 15688066
- Chargari C et al. (2009) Concurrent hormone and radiation therapy in patients with breast cancer: what is the rationale? Lancet Oncol. PMID 19111245